Pathway: Pentose phosphate pathway - Sulfurospirillum deleyianum
KEGG pathway sdl00030
Organism: Sulfurospirillum deleyianum (Prokaryotes > Bacteria > Campylobacterota > Sulfurospirillum)
Genes are placed on KEGG's reference pathway by orthology. The organism may not use every step.
Class: Metabolism > Carbohydrate metabolism

The pentose phosphate pathway is a process of glucose turnover that produces NADPH as reducing equivalents and pentoses as essential parts of nucleotides. There are two different phases in the pathway. One is irreversible oxidative phase in which glucose-6P is converted to ribulose-5P by oxidative decarboxylation, and NADPH is generated. The other is reversible non-oxidative phase in which phosphorylated sugars are interconverted to generate xylulose-5P, ribulose-5P, and ribose-5P. Phosphoribosyl pyrophosphate (PRPP) formed from ribose-5P is an activated compound used in the biosynthesis of histidine and purine/pyrimidine nucleotides. This pathway map also shows the Entner-Doudoroff pathway where 6-P-gluconate is dehydrated and then cleaved into pyruvate and glyceraldehyde-3P.

Pentose phosphate pathway, non-oxidative phase, fructose-6P => ribose-5P (module M00007, complete in this genome):
(1) D-Fructose 6-phosphate + D-Glyceraldehyde 3-phosphate <=> D-Erythrose 4-phosphate + D-Xylulose 5-phosphate (R01067, EC 2.2.1.1). Catalysed by transketolase: Sdel_1933.
(2) D-Erythrose 4-phosphate + D-Fructose 6-phosphate <=> Sedoheptulose 7-phosphate + D-Glyceraldehyde 3-phosphate. Sedoheptulose 7-phosphate + D-Glyceraldehyde 3-phosphate <=> D-Erythrose 4-phosphate + D-Fructose 6-phosphate (R08575, EC 2.2.1.2). Catalysed by transaldolase: Sdel_0209.
(3) Sedoheptulose 7-phosphate + D-Glyceraldehyde 3-phosphate <=> D-Ribose 5-phosphate + D-Xylulose 5-phosphate (R01641, EC 2.2.1.1). Catalysed by transketolase: Sdel_1933.
(4) D-Xylulose 5-phosphate <=> D-Ribulose 5-phosphate. D-Ribulose 5-phosphate <=> D-Xylulose 5-phosphate (R01529, EC 5.1.3.1). Catalysed by ribulose-phosphate 3-epimerase: Sdel_1607.
(5) D-Ribulose 5-phosphate <=> D-Ribose 5-phosphate. D-Ribose 5-phosphate <=> D-Ribulose 5-phosphate (R01056, EC 5.3.1.6). Catalysed by ribose 5-phosphate isomerase B: Sdel_0842.

Pentose phosphate pathway (Pentose phosphate cycle) (module M00004, partly present):
(1) beta-D-Glucose 6-phosphate => D-Glucono-1,5-lactone 6-phosphate. Reaction R02736 or R10907. No gene is listed for this step.
(2) D-Glucono-1,5-lactone 6-phosphate => 6-Phospho-D-gluconate. Reaction R02035. No gene is listed for this step.
(3) 6-Phospho-D-gluconate => D-Ribulose 5-phosphate. Reaction R01528 or R10221. No gene is listed for this step.
(4) D-Ribulose 5-phosphate <=> D-Xylulose 5-phosphate. Reaction R01529 (Sdel_1607), as in step 4 of module M00007.
(5) From the product of step 3: D-Ribulose 5-phosphate <=> D-Ribose 5-phosphate. Reaction R01056 (Sdel_0842), as in step 5 of module M00007.
(6) D-Ribose 5-phosphate + D-Xylulose 5-phosphate <=> Sedoheptulose 7-phosphate + D-Glyceraldehyde 3-phosphate. Reaction R01641 (Sdel_1933), as in step 3 of module M00007.
(7) Sedoheptulose 7-phosphate + D-Glyceraldehyde 3-phosphate <=> D-Erythrose 4-phosphate + D-Fructose 6-phosphate. Reaction R08575 (Sdel_0209), as in step 2 of module M00007.
(8) D-Erythrose 4-phosphate + D-Xylulose 5-phosphate <=> D-Fructose 6-phosphate + D-Glyceraldehyde 3-phosphate. Reaction R01067 (Sdel_1933), as in step 1 of module M00007.
(9) D-Fructose 6-phosphate <=> alpha-D-Glucose 6-phosphate. alpha-D-Glucose 6-phosphate <=> D-Fructose 6-phosphate (R13199, EC 5.3.1.9). Catalysed by glucose-6-phosphate isomerase: Sdel_1108.
(10) alpha-D-Glucose 6-phosphate <=> beta-D-Glucose 6-phosphate (R02739, EC 5.3.1.9). Catalysed by glucose-6-phosphate isomerase: Sdel_1108.

Further reactions:
D-Fructose 1,6-bisphosphate <=> D-Glyceraldehyde 3-phosphate. D-Fructose 1,6-bisphosphate <=> Glycerone phosphate + D-Glyceraldehyde 3-phosphate (R01068, EC 4.1.2.13). Catalysed by fructose-bisphosphate aldolase, class II: Sdel_1339.
D-Ribose 5-phosphate <=> 5-Phospho-alpha-D-ribose 1-diphosphate. ATP + D-Ribose 5-phosphate <=> AMP + 5-Phospho-alpha-D-ribose 1-diphosphate (R01049, EC 2.7.6.1). Catalysed by ribose-phosphate pyrophosphokinase: Sdel_0307.
D-Glyceraldehyde => D-Glycerate. D-Glyceraldehyde + H2O + Oxidized ferredoxin <=> D-Glycerate + H+ + Reduced ferredoxin (R08571, EC 1.2.7.5). Catalysed by aldehyde:ferredoxin oxidoreductase: Sdel_1699.
D-Xylulose 5-phosphate => D-Glyceraldehyde 3-phosphate. D-Xylulose 5-phosphate + Orthophosphate <=> Acetyl phosphate + D-Glyceraldehyde 3-phosphate + H2O (R01621, EC 4.1.2.9). Catalysed by xylulose-5-phosphate/fructose-6-phosphate phosphoketolase: Sdel_1069.
D-Fructose 1,6-bisphosphate => D-Fructose 6-phosphate. D-Fructose 1,6-bisphosphate + H2O <=> D-Fructose 6-phosphate + Orthophosphate (R00762, EC 3.1.3.11). Catalysed by fructose-1,6-bisphosphatase I: Sdel_0675.
alpha-D-Glucose 6-phosphate <=> beta-D-Fructose 6-phosphate (R02740, EC 5.3.1.9). Catalysed by glucose-6-phosphate isomerase: Sdel_1108.
alpha-D-Ribose 1-phosphate <=> D-Ribose 5-phosphate (R01057, EC 5.4.2.2). Catalysed by phosphomannomutase / phosphoglucomutase: Sdel_1799.

Compounds on the reference map, across all species:
Pyruvate; D-Glucose; D-Fructose 6-phosphate; D-Ribose 5-phosphate; D-Glyceraldehyde 3-phosphate; 5-Phospho-alpha-D-ribose 1-diphosphate; D-Ribose; 3-Phospho-D-glycerate; D-Glucono-1,5-lactone; D-Ribulose 5-phosphate; 2-Dehydro-3-deoxy-D-gluconate; beta-D-Glucose; D-Xylulose 5-phosphate; D-Gluconic acid; D-Glycerate; D-Erythrose 4-phosphate; 6-Phospho-D-gluconate; D-Fructose 1,6-bisphosphate; D-Glyceraldehyde; alpha-D-Ribose 1-phosphate; 2-Phospho-D-glycerate; alpha-D-Glucose 6-phosphate; 2-Deoxy-D-ribose 1-phosphate; 2-Deoxy-D-ribose 5-phosphate; D-Ribose 1,5-bisphosphate; beta-D-Glucose 6-phosphate; D-Ribulose 1,5-bisphosphate; 6-Phospho-2-dehydro-D-gluconate; D-Glucono-1,5-lactone 6-phosphate; Deoxyribose; Sedoheptulose; 2-Amino-2-deoxy-D-gluconate; 2-Dehydro-3-deoxy-6-phospho-D-gluconate; Sedoheptulose 7-phosphate; D-arabino-Hex-3-ulose 6-phosphate; 2-Keto-D-gluconic acid; D-Glucosaminate-6-phosphate

Modules complete in this genome:
PRPP biosynthesis, ribose-5P => PRPP (M00005)
Pentose phosphate pathway, non-oxidative phase, fructose-6P => ribose-5P (M00007)

Related pathways:
Glycolysis / Gluconeogenesis; Pentose and glucuronate interconversions; Galactose metabolism; Purine metabolism; Pyrimidine metabolism; Histidine metabolism; Glyoxylate and dicarboxylate metabolism; Vitamin B6 metabolism
